N(7)-methylguanine-tRNA biosynthesis in Flavobacterium aquatile LMG 4008 = ATCC 11947

Class: tRNA modification. Proteins placed by automatic annotation (unreviewed entries).

Member: tRNA (guanine(46)-N(7))-methyltransferase (EC 2.1.1.33). Genes: trmB (LG45_13715, A0A095UXH7)
  guanosine(46) in tRNA + S-adenosyl-L-methionine = N(7)-methylguanosine(46) in tRNA + S-adenosyl-L-homocysteine [RHEA:42708]
